N-acetylneuraminate degradation in Shuttleworthella satelles DSM 14600

Class: Amino-sugar metabolism. Proteins placed by automatic annotation (unreviewed entries).

Sub-pathway: D-fructose 6-phosphate from N-acetylneuraminate
Step 3 of 5: N-acylglucosamine-6-phosphate 2-epimerase (EC 5.1.3.9). Genes: nanE (GCWU000342_00767, C4G9W1)
  an N-acyl-D-glucosamine 6-phosphate = an N-acyl-D-mannosamine 6-phosphate [RHEA:23932]
Step 5 of 5: glucosamine-6-phosphate deaminase (EC 3.5.99.6). Genes: nagB (GCWU000342_00768, C4G9W3)
  alpha-D-glucosamine 6-phosphate + H2O = beta-D-fructose 6-phosphate + NH4(+) [RHEA:12172]
